Pyridoxine 5'-phosphate biosynthesis in Allomesorhizobium camelthorni

Class: Cofactor biosynthesis. Proteins placed by automatic annotation (unreviewed entries).

Sub-pathway: pyridoxine 5'-phosphate from D-erythrose 4-phosphate
Step 4 of 5: 4-hydroxythreonine-4-phosphate dehydrogenase (EC 1.1.1.262). Genes: pdxA (G6N73_14970, A0A6G4WCZ6)
  4-(phosphooxy)-L-threonine + NAD(+) = 3-amino-2-oxopropyl phosphate + CO2 + NADH [RHEA:32275]
Step 5 of 5: pyridoxine 5'-phosphate synthase (EC 2.6.99.2). Genes: pdxJ (G6N73_02490, A0A6G4W680)
  3-amino-2-oxopropyl phosphate + 1-deoxy-D-xylulose 5-phosphate = pyridoxine 5'-phosphate + phosphate + 2 H2O + H(+) [RHEA:15265]
